Pathway: Valine, leucine and isoleucine biosynthesis - Leptotrichia wadei
KEGG pathway lwd00290
Organism: Leptotrichia wadei (Prokaryotes > Bacteria > Fusobacteriota > Leptotrichia)
Projected from a reference pathway through KEGG orthologs, so not all of it need apply to this organism.
Only part of this genome's gene assignments is listed here.
Class: Metabolism > Amino acid metabolism

## Valine/isoleucine biosynthesis, pyruvate => valine / 2-oxobutanoate => isoleucine (module M00019, complete in this genome)
Step 1: Pyruvate => (S)-2-Acetolactate. (S)-2-Acetolactate + CO2 <=> 2 Pyruvate (R00226, EC 2.2.1.6). Catalysed by acetolactate synthase I/II/III large subunit: JCM16777_0490; acetolactate synthase I/III small subunit: JCM16777_0491.
Step 2: (S)-2-Acetolactate <=> 3-Hydroxy-3-methyl-2-oxobutanoic acid (R05071, EC 1.1.1.86). Catalysed by ketol-acid reductoisomerase: ilvC (JCM16777_1697).
Step 3: 3-Hydroxy-3-methyl-2-oxobutanoic acid <=> (R)-2,3-Dihydroxy-3-methylbutanoate. (R)-2,3-Dihydroxy-3-methylbutanoate + NADP+ <=> 3-Hydroxy-3-methyl-2-oxobutanoic acid + NADPH + H+ (R04440, EC 1.1.1.86). Catalysed by ketol-acid reductoisomerase: ilvC.
Alternative to steps 2-3: (S)-2-Acetolactate => (R)-2,3-Dihydroxy-3-methylbutanoate. (R)-2,3-Dihydroxy-3-methylbutanoate + NADP+ <=> (S)-2-Acetolactate + NADPH + H+ (R04439, EC 1.1.1.86). Catalysed by ketol-acid reductoisomerase: ilvC.
Step 4: (R)-2,3-Dihydroxy-3-methylbutanoate => 3-Methyl-2-oxobutanoic acid. (R)-2,3-Dihydroxy-3-methylbutanoate <=> 3-Methyl-2-oxobutanoic acid + H2O (R04441, EC 4.2.1.9). Catalysed by dihydroxy-acid dehydratase: JCM16777_0487.
Step 5: 3-Methyl-2-oxobutanoic acid => L-Valine. L-Valine + 2-Oxoglutarate <=> 3-Methyl-2-oxobutanoic acid + L-Glutamate (R01214, EC 2.6.1.42). Catalysed by branched-chain amino acid aminotransferase: JCM16777_0377.
Step 6: New starting compound: 2-Oxobutanoate => (S)-2-Aceto-2-hydroxybutanoate. Pyruvate + 2-Oxobutanoate <=> (S)-2-Aceto-2-hydroxybutanoate + CO2 (R08648, EC 2.2.1.6). Catalysed by acetolactate synthase I/II/III large subunit: JCM16777_0490; acetolactate synthase I/III small subunit: JCM16777_0491.
Step 7: (S)-2-Aceto-2-hydroxybutanoate <=> (R)-3-Hydroxy-3-methyl-2-oxopentanoate (R05069, EC 1.1.1.86). Catalysed by ketol-acid reductoisomerase: ilvC.
Step 8: (R)-3-Hydroxy-3-methyl-2-oxopentanoate <=> (R)-2,3-Dihydroxy-3-methylpentanoate. (R)-2,3-Dihydroxy-3-methylpentanoate + NADP+ <=> (R)-3-Hydroxy-3-methyl-2-oxopentanoate + NADPH + H+ (R05068, EC 1.1.1.86). Catalysed by ketol-acid reductoisomerase: ilvC.
Step 9: (R)-2,3-Dihydroxy-3-methylpentanoate => (S)-3-Methyl-2-oxopentanoic acid. (R)-2,3-Dihydroxy-3-methylpentanoate <=> (S)-3-Methyl-2-oxopentanoic acid + H2O (R05070, EC 4.2.1.9). Catalysed by dihydroxy-acid dehydratase: JCM16777_0487.
Step 10: (S)-3-Methyl-2-oxopentanoic acid => L-Isoleucine. L-Isoleucine + 2-Oxoglutarate <=> (S)-3-Methyl-2-oxopentanoic acid + L-Glutamate (R02199, EC 2.6.1.42). Catalysed by branched-chain amino acid aminotransferase: JCM16777_0377.

## Leucine biosynthesis, 2-oxoisovalerate => 2-oxoisocaproate (module M00432, complete in this genome)
Step 1: 3-Methyl-2-oxobutanoic acid + Acetyl-CoA => alpha-Isopropylmalate. alpha-Isopropylmalate + CoA <=> Acetyl-CoA + 3-Methyl-2-oxobutanoic acid + H2O (R01213, EC 2.3.3.13). Catalysed by 2-isopropylmalate synthase: JCM16777_0497.
Step 2: alpha-Isopropylmalate <=> (2R,3S)-3-Isopropylmalate. alpha-Isopropylmalate <=> 2-Isopropylmaleate + H2O (R03968, EC 4.2.1.33). Catalysed by 3-isopropylmalate/(R)-2-methylmalate dehydratase large subunit: leuC (JCM16777_0508); 3-isopropylmalate/(R)-2-methylmalate dehydratase small subunit: JCM16777_0510. Then: (2R,3S)-3-Isopropylmalate <=> 2-Isopropylmaleate + H2O (R04001, EC 4.2.1.33). Catalysed by 3-isopropylmalate/(R)-2-methylmalate dehydratase large subunit: leuC; 3-isopropylmalate/(R)-2-methylmalate dehydratase small subunit: JCM16777_0510.
Step 3: (2R,3S)-3-Isopropylmalate => 4-Methyl-2-oxopentanoate. (2R,3S)-3-Isopropylmalate + NAD+ <=> (2S)-2-Isopropyl-3-oxosuccinate + NADH + H+ (R04426, EC 1.1.1.85). Catalysed by 3-isopropylmalate dehydrogenase: JCM16777_0517. Then: 4-Methyl-2-oxopentanoate + CO2 <=> (2S)-2-Isopropyl-3-oxosuccinate (R01652). Non-enzymatic.

## Isoleucine biosynthesis, pyruvate => 2-oxobutanoate (module M00535, partly present)
Step 1: Pyruvate => (R)-2-Methylmalate. Reaction R07399.
Step 2: (R)-2-Methylmalate => 2-Methylmaleate. (R)-2-Methylmalate <=> 2-Methylmaleate + H2O (R03896, EC 4.2.1.35). Catalysed by 3-isopropylmalate/(R)-2-methylmalate dehydratase large subunit: leuC; 3-isopropylmalate/(R)-2-methylmalate dehydratase small subunit: JCM16777_0510.
Step 3: 2-Methylmaleate => D-erythro-3-Methylmalate. 2-Methylmaleate + H2O <=> D-erythro-3-Methylmalate (R03898, EC 4.2.1.35). Catalysed by 3-isopropylmalate/(R)-2-methylmalate dehydratase large subunit: leuC; 3-isopropylmalate/(R)-2-methylmalate dehydratase small subunit: JCM16777_0510.
Step 4: D-erythro-3-Methylmalate => 2-Oxobutanoate. 2-Oxobutanoate + CO2 + NADH + H+ <=> D-erythro-3-Methylmalate + NAD+ (R00994, EC 1.1.1.85). Catalysed by 3-isopropylmalate dehydrogenase: JCM16777_0517.

## Further reactions
L-Threonine => 2-Oxobutanoate. L-Threonine <=> 2-Oxobutanoate + Ammonia (R00996, EC 4.3.1.19). Catalysed by threonine dehydratase: ilvA1 (JCM16777_0489).
L-Leucine <=> 4-Methyl-2-oxopentanoate. L-Leucine + 2-Oxoglutarate <=> 4-Methyl-2-oxopentanoate + L-Glutamate (R01090, EC 2.6.1.42). Catalysed by branched-chain amino acid aminotransferase: JCM16777_0377.

## Modules complete in this genome
Valine/isoleucine biosynthesis, pyruvate => valine / 2-oxobutanoate => isoleucine (M00019)
Isoleucine biosynthesis, threonine => 2-oxobutanoate => isoleucine (M00570)
Leucine biosynthesis, 2-oxoisovalerate => 2-oxoisocaproate (M00432)
